Organism: Mus musculus (translated from human by orthology)

Regulation collected from pathway and interaction resources:
1. Cdk1 (Cyclin-dependent kinase 1) activates [this gene product] [SIGNOR, dbPTM; PMID 20171170, 16964243, 18220336, 19413330]
2. Cdk2 (Cyclin-dependent kinase 2) acts on [this gene product] [HPRD, PhosphoSite, iPTMnet, phosphoELM; PMID 20171170]
3. Signalling regulators without a cited paper, each activates [this gene product]: Csnk1g2, Nek3 [PhosphoNetworks, Wang]; Npr2 [Wang]
4. Binding partners, no direction known: Chmp4b [HINT, IntAct, Lit-BM-17; PMID 16730941, 26496610, 35271311]; Egfr [NetPath, SPIKE; PMID 18662999]; Pdpk1 [NetPath, SPIKE; PMID 18662999]

Target: Cc2d1a
Identifier: Q8K1A6
Protein name: Coiled-coil and C2 domain-containing protein 1A